# Sulfur relay system - Pectobacterium atrosepticum JG10-08
KEGG pathway patr04122
Organism: Pectobacterium atrosepticum JG10-08 (Prokaryotes > Bacteria > Enterobacteria > Pectobacterium)
Derived from the reference map by orthology, which does not show that the pathway is active here.
Class: Genetic Information Processing > Folding, sorting and degradation

Ubiquitin and ubiquitin-like proteins (Ubls) are signalling messengers that control many cellular functions, such as cell proliferation, apoptosis, and DNA repair. It is suggested that Ub-protein modification evolved from prokaryotic sulfurtransfer systems. Molybdenum cofactor (Moco) and thiamin are sulfur-containing cofactors whose biosynthesis includes a key sulfur transfer step that uses unique sulfur carrier proteins, MoaD and ThiS. Ubiquitin, MoaD, and ThiS are all structurally related proteins whose C-termini are activated through adenylation by homologous E1-like enzymes. s2T biosynthesis may share similar chemistry with Moco and thiamin synthesis. In Saccharomyces cerevisiae, Urm1 and Uba4 function as part of a ubl protein conjugation system, though they have sequence homology to bacterial sulfur-transfer enzymes and the ability to function in sulfur transfer.

Interactions and regulation (reference wiring, genes placed by orthology):
  EV46_14535 [iscS]/EV46_16045 [iscS] activates sseA.
  EV46_14535 [iscS]/EV46_16045 [iscS] activates EV46_21680 [tusA].
  EV46_21680 [tusA] activates EV46_20105 [tusD].
  EV46_20105 [tusD] activates EV46_20100 [tusC] and EV46_08425 [tusE].
  EV46_08425 [tusE] activates mnmA by binding.
  moaD binds EV46_13895 [moeB].
  moaD activates moaE.
  EV46_14535 [iscS]/EV46_16045 [iscS] activates EV46_13895 [moeB].
  EV46_20095 [tusB] activates EV46_20100 [tusC].
  EV46_14535 [iscS]/EV46_16045 [iscS] activates EV46_05715 [thiI].
  EV46_05715 [thiI] binds EV46_01250 [thiF].
  EV46_01245 [thiS] activates EV46_01250 [thiF].

Genes:
  EV46_14535: cysteine desulfurase [K04487; EC 2.8.1.7]
  EV46_16045: cysteine desulfurase [K04487; EC 2.8.1.7]
  sseA (EV46_15995): 3-mercaptopyruvate sulfurtransferase [K01011; EC 2.8.1.1, 2.8.1.2]
  EV46_21680: sulfur transfer protein SirA [K04085; EC 2.8.1.-]
  EV46_20095: sulfur transfer complex subunit TusB [K07237]
  EV46_20100: protein TusC [K07236]
  EV46_20105: sulfur transfer complex subunit TusD [K07235; EC 2.8.1.-]
  [EC:2.8.1.-]
  EV46_08425: sulfur transfer protein TusE [K11179; EC 2.8.1.-]
  mnmA (EV46_11765): tRNA 2-thiouridylase [K00566; EC 2.8.1.13]
  moaE (EV46_13775): molybdopterin guanine dinucleotide biosynthesis protein MoaE [K03635; EC 2.8.1.12]
  moaA (EV46_13795): molybdenum cofactor biosynthesis protein [K03639; EC 4.1.99.22]
  moaD (EV46_13780): molybdopterin synthase small subunit [K03636]
  EV46_13895: molybdopterin-synthase adenylyltransferase [K21029; EC 2.7.7.80]
  moaC (EV46_13785): molybdenum cofactor biosynthesis protein MoaC [K03637; EC 4.6.1.17]
  mogA (EV46_19050): molybdenum cofactor biosynthesis protein MogA [K03831; EC 2.7.7.75]
  EV46_13790: molybdopterin biosynthesis protein [K03638; EC 2.7.7.75]
  EV46_05715: tRNA s(4)U8 sulfurtransferase [K03151; EC 2.8.1.4]
  EV46_01245: thiamine biosynthesis protein ThiS [K03154]
  EV46_01250: molybdopterin-synthase adenylyltransferase [K03148; EC 2.7.7.73]

Compounds on the reference map, across all species:
S-Adenosyl-L-methionine; L-Alanine; GTP; L-Cysteine; Thiamine; tRNA uridine; O-Acetyl-L-serine; Molybdopterin; tRNA containing 2-thiouridine; Molybdoenzyme molybdenum cofactor; Precursor Z

Related pathways:
  Cysteine and methionine metabolism; Thiamine metabolism; Folate biosynthesis
